Organism: Solidesulfovibrio magneticus RS-1. Proteins placed by automatic annotation (unreviewed entries).

Sub-pathway: L-homocysteine from S-adenosyl-L-homocysteine
Step 1 of 1: adenosylhomocysteinase (EC 3.13.2.1). Genes: ahcY (DMR_43440, C4XQV1)
  S-adenosyl-L-homocysteine + H2O = L-homocysteine + adenosine [RHEA:21708]

Pathway: L-homocysteine biosynthesis (amino-acid biosynthesis) in Solidesulfovibrio magneticus RS-1.
